# Phytohormone action > jasmonic acid > perception and signal transduction > receptor complex > component JAZ

Organism: Tripterygium wilfordii
Source: MapMan bin assignment (PLAZA 5.0)

Genes assigned to this bin (4):
TWI34G1575 TWI63G1362 TWI32G0022 TWI59G0473

Identifier: 11.7.2.1.2
Parent bin: Phytohormone action > jasmonic acid > perception and signal transduction > receptor complex
